1D-myo-inositol hexakisphosphate biosynthesis V (from Ins(1,3,4)P3)

Organism: Oryza nivara
Source: OnivaraCyc enzyme list, placed on PMN pathways by enzyme name (computationally predicted pathway/genome database)

Reaction steps:
1. D-myo-inositol (1,3,4)-trisphosphate + ATP => H+ + D-myo-inositol (1,3,4,6)-tetrakisphosphate + ADP (EC 2.7.1.159; 2.7.1.133-RXN)
   enzyme: inositol 1,3,4-triphosphate 6 kinase, encoded by ONIVA10G22110, ONIVA10G00420, ONIVA09G17680, ONIVA08G14210, ONIVA03G34120, ONIVA02G39200
2. D-myo-inositol (1,3,4,6)-tetrakisphosphate + ATP => H+ + D-myo-inositol 1,3,4,5,6-pentakisphosphate + ADP (EC 2.7.1.140; 2.7.1.140-RXN)
   enzyme: inositol 1,3,4,6-tetrakisphosphate 5-kinase, encoded by ONIVA02G20630, ONIVA02G11800
3. D-myo-inositol (1,3,4)-trisphosphate + ATP => H+ + D-myo-inositol (1,3,4,5)-tetrakisphosphate + ADP (EC 2.7.1.159; 2.7.1.139-RXN)
   enzyme: myo-inositol polyphosphate kinase, encoded by ONIVA10G22110, ONIVA10G00420, ONIVA09G17680, ONIVA08G14210, ONIVA03G34120, ONIVA02G39200
4. D-myo-inositol (1,3,4,5)-tetrakisphosphate + ATP => H+ + D-myo-inositol 1,3,4,5,6-pentakisphosphate + ADP (EC 2.7.1.151; RXN-7184)
   no enzyme is linked to this step in the database
5. ATP + D-myo-inositol 1,3,4,5,6-pentakisphosphate => ADP + phytate + H+ (EC 2.7.1.158; RXN-7163)
   enzyme: inositol-1,3,4,5,6-pentakisphosphate 2-kinase, encoded by ONIVA04G26890
   follows step 2

Genes (9): ONIVA10G22110, ONIVA10G00420, ONIVA09G17680, ONIVA08G14210, ONIVA03G34120, ONIVA02G39200, ONIVA02G20630, ONIVA02G11800, ONIVA04G26890

Identifier: PWY-6554
Synonyms: phytate biosynthesis
Pathway class: Phytate Biosynthesis
Linked pathways: phytate -> inositol diphosphates biosynthesis
Evidence in the reference record: computational

Summary (from the reference record of this pathway):
Summary from MetaCyc: General Background 1D-myo-inositol 1,2,3,4,5,6-hexakisphosphate (phytate, phytic acid) is one of the most prevalent forms of phosphorylated inositols in the eukaryotic cell, with a total concentration of 15-100 μM [PMID 3426614, 1684044, 8435066]. It's cellular distribution is not completely known - some of it is soluble, some is "wall-papered" around membranes, while some is bound to proteins [PMID 9838040]. In plant seeds, large amount of phytate are complexed with cations and deposited as globular inclusions in membrane-bound storage bodies [PMID 15700415]. The compound has been proposed to have a number of signaling roles, including regulation of insulin exocytosis [PMID 9114007], regulation of nuclear mRNA export [PMID 10390371, 10683435], binding of the clathrin assembly proteins AP2 and AP3 [PMID 1849645, 1371119], inhibition of clathrin cage assembly [PMID 7814377, 7829485], and inhibition of serine and threonine protein phosphatases that are thought to regulate L-type Ca2+ channels [PMID 9334307]. About This Pathway In plant cells phytate serves as a storage form of myo-inositol, phosphate and mineral nutrients for utilization during seed germination and seedling growth. It is deposited within single-membrane storage organelles referred to as protein bodies and is usually present as mixed complexes with different cations, including K+, Mg2+, Ca2+, Fe2+, and Zn2+, known as phytin [PMID 11590064, 8744268]. Although phytin only makes up about 1% of the seed weight, it may contain up to 80% of the total seed phosphorus [PMID 15700415]. Phytate is also present in other plant tissues and organs such as pollen, roots, tuber and turions in smaller quantities [PMID 14568069]. One phytate biosynthetic pathway found in plants proceeds from D-myo-inositol (1,4,5)-trisphosphate (produced by phospholipase C) as described in 1D-myo-inositol hexakisphosphate biosynthesis I (from Ins(1,4,5)P3) by a series of successive phosphorylations carried out by only two enzymes. A second, indirect pathway, has been suggested to occur via D-myo-inositol (1,3,4)-trisphosphate. The pathway is indirect because D-myo-inositol (1,3,4)-trisphosphate itself is produced from D-myo-inositol (1,4,5)-trisphosphate (see D-myo-inositol (1,3,4)-trisphosphate biosynthesis). However, once formed, D-myo-inositol (1,3,4)-trisphosphate can be phosphorylated by inositol-tetrakisphosphate 1-kinase [multifunctional] (AT5G16760.1), an enzyme that does not recognize D-myo-inositol (1,4,5)-trisphosphate as substrate [PMID 14568069]. The products of AT5G16760.1 are then phosphorylated further by the same enzymes used in 1D-myo-inositol hexakisphosphate biosynthesis I (from Ins(1,4,5)P3).
